Glycine biosynthesis in Sphingomonas oligophenolica

Class: Amino-acid biosynthesis. Proteins placed by automatic annotation (unreviewed entries).

Sub-pathway: glycine from L-serine
Step 1 of 1: glycine hydroxymethyltransferase (EC 2.1.2.1). Genes: glyA (EAH84_12830, A0A502CBB9)
  (6R)-5,10-methylene-5,6,7,8-tetrahydrofolate + glycine + H2O = (6S)-5,6,7,8-tetrahydrofolate + L-serine [RHEA:15481]
